One subsystem of EMBL GEMs Mycobacterium insubricum DSM 45130, a genome-scale metabolic model of Mycobacterium insubricum DSM 45130: 14 reactions and 20 genes.
The model file names no subsystems; reactions are grouped by the subsystem or pathway that their identifiers have in BiGG, VMH, KEGG or MetaCyc, so a group may be only a fragment of its pathway.

- CoA + S Succinyldihydrolipoamide => Succinyl-CoA + Dihydrolipoamide in the cytosol. Oxoglutarate dehydrogenase (dihydrolipoamide S-succinyltransferase) (EC 2.3.1.61), encoded by WP_083033828.1.
- ATP + CoA + Succinate <=> ADP + Phosphate + Succinyl-CoA in the cytosol. Succinyl-CoA synthetase (ADP-forming) (EC 6.2.1.5), encoded by WP_083031208.1 and WP_083031210.1.
- 2-Demethylmenaquinol 8 + Fumarate => 2-Demethylmenaquinone 8 + Succinate in the cytosol. Fumarate reductase (EC 1.3.99.1), encoded by (WP_083030564.1 and WP_083031092.1 and WP_083031093.1 and WP_083031095.1) or (WP_083030565.1 and WP_083031092.1 and WP_083031093.1 and WP_083031095.1) or (WP_083031092.1 and WP_083031093.1 and WP_083031095.1 and WP_083031096.1).
- Fumarate + H2O <=> L-Malate in the cytosol. Fumarase (EC 4.2.1.2), encoded by WP_083031768.1.
- L-Malate + NAD+ <=> H+ + NADH + Oxaloacetate in the cytosol. Malate dehydrogenase (EC 1.1.1.37), encoded by WP_083032867.1 or WP_083033024.1.
- Acetyl-CoA + H2O + Oxaloacetate => Citrate + CoA + H+ in the cytosol. Citrate synthase (EC 2.3.3.3), encoded by WP_083030792.1 or WP_083031153.1.
- Citrate <=> Isocitrate in the cytosol. Aconitase (EC 4.2.1.3), encoded by WP_083030477.1.
- Isocitrate + NADP+ <=> 2-Oxoglutarate + CO2 + NADPH in the cytosol. Isocitrate dehydrogenase (NADP) (EC 1.1.1.42), encoded by WP_083029014.1.
- 2-Oxoglutarate + H+ => CO2 + Succinic semialdehyde in the cytosol. 2 oxoglutarate decarboxylase (EC 4.1.1.71), encoded by WP_083029145.1.
- Citrate => Acetate + Oxaloacetate in the cytosol. Citrate lyase (EC 4.1.3.6), encoded by WP_083030357.1.
- L-Malate + Ubiquinone-8 => Oxaloacetate + Ubiquinol-8 in the cytosol. Malate dehydrogenase (ubiquinone 8 as acceptor), encoded by WP_083030825.1.
- L-Malate + Menaquinone 8 => Menaquinol 8 + Oxaloacetate in the cytosol. Malate dehydrogenase (menaquinone 8 as acceptor), encoded by WP_083030825.1.
- Fumarate + Menaquinol 8 => Menaquinone 8 + Succinate in the cytosol. Fumarate reductase, encoded by (WP_083030564.1 and WP_083031092.1 and WP_083031093.1 and WP_083031095.1) or (WP_083030565.1 and WP_083031092.1 and WP_083031093.1 and WP_083031095.1) or (WP_083031092.1 and WP_083031093.1 and WP_083031095.1 and WP_083031096.1).
- FADH2 + Fumarate => FAD + Succinate in the cytosol. Succinate dehydrogenase (EC 1.3.5.1), encoded by WP_083031122.1 or (WP_083030564.1 and WP_083031092.1 and WP_083031093.1 and WP_083031095.1) or (WP_083030565.1 and WP_083031092.1 and WP_083031093.1 and WP_083031095.1) or (WP_083031092.1 and WP_083031093.1 and WP_083031095.1 and WP_083031096.1).

Genes: WP_083030477.1, WP_083033828.1, WP_083030357.1, WP_083030792.1, WP_083031153.1, WP_083030564.1, WP_083031092.1, WP_083031093.1, WP_083031095.1, WP_083030565.1, WP_083031096.1, WP_083031768.1, WP_083029014.1, WP_083032867.1, WP_083033024.1, WP_083030825.1, WP_083029145.1, WP_083031122.1, WP_083031208.1, WP_083031210.1

Subsystem: Citric Acid Cycle